A KEGG organism pathway
Organism: Purpureocillium takamizusanense (Eukaryotes > Fungi > Ascomycetes > Sordariomycetes)
The steps and any description are KEGG's general ones. This genome's genes are matched to them by orthology.

[Reaction sequence 1]
1. Pyruvate + Thiamin diphosphate => 2-(alpha-Hydroxyethyl)thiamine diphosphate. Pyruvate + Thiamin diphosphate <=> 2-(alpha-Hydroxyethyl)thiamine diphosphate + CO2 (R00014, EC 1.2.4.1). Catalysed by pyruvate dehydrogenase E1 component subunit alpha: PDA1 (JDV02_007493); pyruvate dehydrogenase E1 component subunit beta: PDB1 (JDV02_008249).
2. 2-(alpha-Hydroxyethyl)thiamine diphosphate + Enzyme N6-(lipoyl)lysine <=> [Dihydrolipoyllysine-residue acetyltransferase] S-acetyldihydrolipoyllysine + Thiamin diphosphate (R03270, EC 1.2.4.1). Catalysed by pyruvate dehydrogenase E1 component subunit alpha: PDA1; pyruvate dehydrogenase E1 component subunit beta: PDB1.
3. [Dihydrolipoyllysine-residue acetyltransferase] S-acetyldihydrolipoyllysine => Acetyl-CoA + Enzyme N6-(dihydrolipoyl)lysine. Acetyl-CoA + Enzyme N6-(dihydrolipoyl)lysine <=> CoA + [Dihydrolipoyllysine-residue acetyltransferase] S-acetyldihydrolipoyllysine (R02569, EC 2.3.1.12). Catalysed by pyruvate dehydrogenase E2 component (dihydrolipoyllysine-residue acetyltransferase): LAT1 (JDV02_006520).
* Alternative to steps 1-3: Pyruvate => Acetyl-CoA. Pyruvate + CoA + NAD+ <=> Acetyl-CoA + CO2 + NADH + H+ (R00209, EC 1.2.1.104). Catalysed by pyruvate dehydrogenase E1 component subunit alpha: PDA1; pyruvate dehydrogenase E1 component subunit beta: PDB1; dihydrolipoyl dehydrogenase: LPD1 (JDV02_003690); pyruvate dehydrogenase E2 component (dihydrolipoyllysine-residue acetyltransferase): LAT1.
4. Enzyme N6-(dihydrolipoyl)lysine <=> Enzyme N6-(lipoyl)lysine. Enzyme N6-(dihydrolipoyl)lysine + NAD+ <=> Enzyme N6-(lipoyl)lysine + NADH + H+ (R07618, EC 1.8.1.4). Catalysed by dihydrolipoyl dehydrogenase: LPD1.

[Reaction sequence 2]
1. Glycine + Lipoylprotein <=> [Protein]-S8-aminomethyldihydrolipoyllysine + CO2 (R03425, EC 1.4.4.2). Catalysed by glycine cleavage system P protein (glycine dehydrogenase): GCV2 (JDV02_000456).
2. [Protein]-S8-aminomethyldihydrolipoyllysine + Tetrahydrofolate <=> Dihydrolipoylprotein + 5,10-Methylenetetrahydrofolate + Ammonia (R04125, EC 2.1.2.10). Catalysed by glycine cleavage system T protein (aminomethyltransferase): GCV1 (JDV02_001574).
3. Dihydrolipoylprotein <=> Lipoylprotein. Dihydrolipoylprotein + NAD+ <=> Lipoylprotein + NADH + H+ (R03815, EC 1.8.1.4). Catalysed by dihydrolipoyl dehydrogenase: LPD1.
4. From the substrate of step 2: Glycine + Tetrahydrofolate => Ammonia + 5,10-Methylenetetrahydrofolate. Glycine + Tetrahydrofolate + NAD+ <=> 5,10-Methylenetetrahydrofolate + Ammonia + CO2 + NADH + H+ (R01221, EC 1.4.1.27). Catalysed by glycine cleavage system P protein (glycine dehydrogenase): GCV2; dihydrolipoyl dehydrogenase: LPD1; glycine cleavage system T protein (aminomethyltransferase): GCV1; glycine cleavage system H protein: GCV3 (JDV02_005636).

[Reaction sequence 3]
1. Octanoyl-[acp] => [Glycine cleavage system H]-N6-octanoyl-L-lysine. Octanoyl-[acp] + Glycine cleavage system H <=> [Glycine cleavage system H]-N6-octanoyl-L-lysine + Acyl-carrier protein (R12428, EC 2.3.1.181). Catalysed by lipoyl(octanoyl) transferase 2: JDV02_000574.
2. [Glycine cleavage system H]-N6-octanoyl-L-lysine => Dihydrolipoylprotein. [Glycine cleavage system H]-N6-octanoyl-L-lysine + [Fe-S] cluster scaffold protein carrying a [4Fe-4S]2+ cluster + 2 S-Adenosyl-L-methionine + 2 Reduced [2Fe-2S] ferredoxin + 8 H+ <=> Dihydrolipoylprotein + [Fe-S] cluster scaffold protein + 2 Hydrogen sulfide + 4 Fe2+ + 2 L-Methionine + 2 5'-Deoxyadenosine + 2 Oxidized [2Fe-2S] ferredoxin (R12424, EC 2.8.1.8). Catalysed by lipoyl synthase: JDV02_000423.

[Further reactions]
* [Lipoyl-carrier protein E2]-N6-octanoyl-L-lysine => Enzyme N6-(dihydrolipoyl)lysine. [Lipoyl-carrier protein E2]-N6-octanoyl-L-lysine + [Fe-S] cluster scaffold protein carrying a [4Fe-4S]2+ cluster + 2 S-Adenosyl-L-methionine + 2 Reduced [2Fe-2S] ferredoxin + 8 H+ <=> Enzyme N6-(dihydrolipoyl)lysine + [Fe-S] cluster scaffold protein + 2 Hydrogen sulfide + 4 Fe2+ + 2 L-Methionine + 2 5'-Deoxyadenosine + 2 Oxidized [2Fe-2S] ferredoxin (R12423, EC 2.8.1.8). Catalysed by lipoyl synthase: JDV02_000423.
* Links Enzyme N6-(dihydrolipoyl)lysine + 2-Methylpropanoyl-CoA and [Dihydrolipoyllysine-residue (2-methylpropanoyl)transferase] S-(2-methylpropanoyl)dihydrolipoyllysine. 2-Methylpropanoyl-CoA + Enzyme N6-(dihydrolipoyl)lysine <=> CoA + [Dihydrolipoyllysine-residue (2-methylpropanoyl)transferase] S-(2-methylpropanoyl)dihydrolipoyllysine (R02662, EC 2.3.1.168). Catalysed by 2-oxoisovalerate dehydrogenase E2 component (dihydrolipoyl transacylase): JDV02_007106.
* Links Enzyme N6-(dihydrolipoyl)lysine + (S)-2-Methylbutanoyl-CoA and [Dihydrolipoyllysine-residue (2-methylpropanoyl)transferase] S-(2-methylbutanoyl)dihydrolipoyllysine. (S)-2-Methylbutanoyl-CoA + Enzyme N6-(dihydrolipoyl)lysine <=> CoA + [Dihydrolipoyllysine-residue (2-methylpropanoyl)transferase] S-(2-methylbutanoyl)dihydrolipoyllysine (R03174, EC 2.3.1.168). Catalysed by 2-oxoisovalerate dehydrogenase E2 component (dihydrolipoyl transacylase): JDV02_007106.
* Links Enzyme N6-(dihydrolipoyl)lysine + 3-Methylbutanoyl-CoA and [Dihydrolipoyllysine-residue (2-methylpropanoyl)transferase] S-(3-methylbutanoyl)dihydrolipoyllysine. 3-Methylbutanoyl-CoA + Enzyme N6-(dihydrolipoyl)lysine <=> CoA + [Dihydrolipoyllysine-residue (2-methylpropanoyl)transferase] S-(3-methylbutanoyl)dihydrolipoyllysine (R04097, EC 2.3.1.168). Catalysed by 2-oxoisovalerate dehydrogenase E2 component (dihydrolipoyl transacylase): JDV02_007106.
* 2-Oxoglutarate + Thiamin diphosphate => 3-Carboxy-1-hydroxypropyl-ThPP. 2-Oxoglutarate + Thiamin diphosphate <=> 3-Carboxy-1-hydroxypropyl-ThPP + CO2 (R00621, EC 1.2.4.2). Catalysed by 2-oxoglutarate dehydrogenase E1 component: KGD1 (JDV02_002673), JDV02_009508.
* 3-Carboxy-1-hydroxypropyl-ThPP + Enzyme N6-(lipoyl)lysine <=> [Dihydrolipoyllysine-residue succinyltransferase] S-succinyldihydrolipoyllysine + Thiamin diphosphate (R03316, EC 1.2.4.2). Catalysed by 2-oxoglutarate dehydrogenase E1 component: KGD1, JDV02_009508.
* Links Thiamin diphosphate + 3-Methyl-2-oxobutanoic acid and 2-Methyl-1-hydroxypropyl-ThPP. 3-Methyl-2-oxobutanoic acid + Thiamin diphosphate <=> 2-Methyl-1-hydroxypropyl-ThPP + CO2 (R07599, EC 1.2.4.4). Catalysed by 2-oxoisovalerate dehydrogenase E1 component subunit alpha: JDV02_004391; 2-oxoisovalerate dehydrogenase E1 component subunit beta: JDV02_008461.
* Links 2-Methyl-1-hydroxypropyl-ThPP + Enzyme N6-(lipoyl)lysine and Thiamin diphosphate + [Dihydrolipoyllysine-residue (2-methylpropanoyl)transferase] S-(2-methylpropanoyl)dihydrolipoyllysine. 2-Methyl-1-hydroxypropyl-ThPP + Enzyme N6-(lipoyl)lysine <=> [Dihydrolipoyllysine-residue (2-methylpropanoyl)transferase] S-(2-methylpropanoyl)dihydrolipoyllysine + Thiamin diphosphate (R07600, EC 1.2.4.4). Catalysed by 2-oxoisovalerate dehydrogenase E1 component subunit alpha: JDV02_004391; 2-oxoisovalerate dehydrogenase E1 component subunit beta: JDV02_008461.
* Links Thiamin diphosphate + 4-Methyl-2-oxopentanoate and 3-Methyl-1-hydroxybutyl-ThPP. 4-Methyl-2-oxopentanoate + Thiamin diphosphate <=> 3-Methyl-1-hydroxybutyl-ThPP + CO2 (R07601, EC 1.2.4.4). Catalysed by 2-oxoisovalerate dehydrogenase E1 component subunit alpha: JDV02_004391; 2-oxoisovalerate dehydrogenase E1 component subunit beta: JDV02_008461.
* Links 3-Methyl-1-hydroxybutyl-ThPP + Enzyme N6-(lipoyl)lysine and Thiamin diphosphate + [Dihydrolipoyllysine-residue (2-methylpropanoyl)transferase] S-(3-methylbutanoyl)dihydrolipoyllysine. 3-Methyl-1-hydroxybutyl-ThPP + Enzyme N6-(lipoyl)lysine <=> [Dihydrolipoyllysine-residue (2-methylpropanoyl)transferase] S-(3-methylbutanoyl)dihydrolipoyllysine + Thiamin diphosphate (R07602, EC 1.2.4.4). Catalysed by 2-oxoisovalerate dehydrogenase E1 component subunit alpha: JDV02_004391; 2-oxoisovalerate dehydrogenase E1 component subunit beta: JDV02_008461.
* Links Thiamin diphosphate + (S)-3-Methyl-2-oxopentanoic acid and 2-Methyl-1-hydroxybutyl-ThPP. (S)-3-Methyl-2-oxopentanoic acid + Thiamin diphosphate <=> 2-Methyl-1-hydroxybutyl-ThPP + CO2 (R07603, EC 1.2.4.4). Catalysed by 2-oxoisovalerate dehydrogenase E1 component subunit alpha: JDV02_004391; 2-oxoisovalerate dehydrogenase E1 component subunit beta: JDV02_008461.
* Links 2-Methyl-1-hydroxybutyl-ThPP + Enzyme N6-(lipoyl)lysine and Thiamin diphosphate + [Dihydrolipoyllysine-residue (2-methylpropanoyl)transferase] S-(2-methylbutanoyl)dihydrolipoyllysine. 2-Methyl-1-hydroxybutyl-ThPP + Enzyme N6-(lipoyl)lysine <=> [Dihydrolipoyllysine-residue (2-methylpropanoyl)transferase] S-(2-methylbutanoyl)dihydrolipoyllysine + Thiamin diphosphate (R07604, EC 1.2.4.4). Catalysed by 2-oxoisovalerate dehydrogenase E1 component subunit alpha: JDV02_004391; 2-oxoisovalerate dehydrogenase E1 component subunit beta: JDV02_008461.
* [Dihydrolipoyllysine-residue succinyltransferase] S-glutaryldihydrolipoyllysine => Enzyme N6-(dihydrolipoyl)lysine + Glutaryl-CoA. Glutaryl-CoA + Enzyme N6-(dihydrolipoyl)lysine <=> CoA + [Dihydrolipoyllysine-residue succinyltransferase] S-glutaryldihydrolipoyllysine (R02571, EC 2.3.1.61). Catalysed by 2-oxoglutarate dehydrogenase E2 component (dihydrolipoamide succinyltransferase): KGD2 (JDV02_003671), JDV02_009509.
* [Dihydrolipoyllysine-residue succinyltransferase] S-succinyldihydrolipoyllysine => Succinyl-CoA + Enzyme N6-(dihydrolipoyl)lysine. Succinyl-CoA + Enzyme N6-(dihydrolipoyl)lysine <=> CoA + [Dihydrolipoyllysine-residue succinyltransferase] S-succinyldihydrolipoyllysine (R02570, EC 2.3.1.61). Catalysed by 2-oxoglutarate dehydrogenase E2 component (dihydrolipoamide succinyltransferase): KGD2, JDV02_009509.
* (R)-Lipoate => Lipoyl-AMP. ATP + (R)-Lipoate <=> Diphosphate + Lipoyl-AMP (R07770, EC 6.3.1.20). Catalysed by lipoate---protein ligase: JDV02_010441.
* Octanoic acid => [Lipoyl-carrier protein E2]-N6-octanoyl-L-lysine. ATP + Octanoic acid + Lipoyl-carrier protein E2 <=> [Lipoyl-carrier protein E2]-N6-octanoyl-L-lysine + AMP + Diphosphate (R12429, EC 6.3.1.20). Catalysed by lipoate---protein ligase: JDV02_010441.
* (R)-Lipoate => Lipoylprotein. ATP + (R)-Lipoate + Glycine cleavage system H <=> Lipoylprotein + AMP + Diphosphate (R12433, EC 6.3.1.20). Catalysed by lipoate---protein ligase: JDV02_010441.
* Dihydrolipoate => Dihydrolipoyl-AMP. ATP + Dihydrolipoate <=> Dihydrolipoyl-AMP + Diphosphate (R12434). Catalysed by lipoate---protein ligase: JDV02_010441.
* (R)-Lipoate => Enzyme N6-(lipoyl)lysine. ATP + (R)-Lipoate + Lipoyl-carrier protein E2 <=> Enzyme N6-(lipoyl)lysine + AMP + Diphosphate (R12449, EC 6.3.1.20). Catalysed by lipoate---protein ligase: JDV02_010441.

Name of this pathway: Lipoic acid metabolism - Purpureocillium takamizusanense
KEGG pathway ptkz00785
Class: Metabolism > Metabolism of cofactors and vitamins

[Modules complete in this genome]
* Glycine cleavage system (M00621)
* Pyruvate oxidation, pyruvate => acetyl-CoA (M00307)
* Lipoic acid biosynthesis, eukaryotes, octanoyl-ACP => dihydrolipoyl-H (M00882)
